Peptidoglycan recycling in Pseudomonas cavernae

Class: Cell wall biogenesis. Proteins placed by automatic annotation (unreviewed entries).

Member: anhydro-N-acetylmuramic acid kinase (EC 2.7.1.170). Genes: anmK (D3880_02655, A0A385YY47)
  1,6-anhydro-N-acetyl-beta-muramate + ATP + H2O = N-acetyl-D-muramate 6-phosphate + ADP + H(+) [RHEA:24952]
Member: UDP-N-acetylmuramate L-alanyl-gamma-D-glutamyl-meso-2,6-diaminoheptanedioate ligase (EC 6.3.2.45). Genes: mpl (D3880_19625, A0A385Z8P7)
  UDP-N-acetyl-alpha-D-muramate + L-alanyl-gamma-D-glutamyl-meso-2,6-diaminopimelate + ATP = UDP-N-acetyl-alpha-D-muramoyl-L-alanyl-gamma-D-glutamyl-meso-2,6-diaminopimelate + ADP + phosphate + H(+) [RHEA:29563]
Other members. Genes: nagZ (D3880_14195, A0A385Z2X3)
